Threonine biosynthesis in Iamia majanohamensis DSM 19957

Genome GCF_028532485.1 (Actinomycetota); 2 of 3 orthologous groups present.

- SrkA, Homoserine kinase (COG2334; EC 2.7.1.39): PO878_RS02075 (WP_272737027.1, 279 aa), PO878_RS02795 (WP_272737170.1, 311 aa), PO878_RS10705 (WP_272738705.1, 281 aa), PO878_RS16925 (WP_272735711.1, 416 aa)
  L-homoserine + ATP = O-phospho-L-homoserine + ADP + H(+)
- ThrC, Threonine synthase (COG0498; EC 4.2.3.1): PO878_RS03290 (WP_272737268.1, 456 aa)
  O-phospho-L-homoserine + H2O = L-threonine + phosphate
Not found in this genome: ThrB (COG0083)
